Gluconeogenesis in Marinobacter salinus

Class: Carbohydrate biosynthesis. Proteins placed by automatic annotation (unreviewed entries).

Member: pyruvate, water dikinase (EC 2.7.9.2). Genes: BKP64_03285 (A0A1D9GIG7), BKP64_04195 (A0A1D9GIY0)
  pyruvate + ATP + H2O = phosphoenolpyruvate + AMP + phosphate + 2 H(+) [RHEA:11364]
Member: glucose-6-phosphate isomerase (EC 5.3.1.9). Genes: pgi (BKP64_12740, A0A1D9GN67)
  alpha-D-glucose 6-phosphate = beta-D-fructose 6-phosphate [RHEA:11816]
Member: triose-phosphate isomerase (EC 5.3.1.1). Genes: tpiA (BKP64_18290, A0A1D9GQQ6)
  D-glyceraldehyde 3-phosphate = dihydroxyacetone phosphate [RHEA:18585]
Member: phosphoenolpyruvate carboxykinase (ATP) (EC 4.1.1.49). Genes: pckA (BKP64_16325, A0A1D9GQ15)
  oxaloacetate + ATP = phosphoenolpyruvate + ADP + CO2 [RHEA:18617]
